One subsystem of EMBL GEMs Nevskia soli DSM 19509, a genome-scale metabolic model of Nevskia soli DSM 19509: 39 reactions and 39 genes.
The model file names no subsystems; reactions are grouped by the subsystem or pathway that their identifiers have in BiGG, VMH, KEGG or MetaCyc, so a group may be only a fragment of its pathway.

1. Calcium / sodium antiporter (1:1)
   Calcium [cytosol] + Sodium [periplasm] ⇌ Sodium [cytosol] + Calcium [periplasm]
   Genes: WP_029922004.1

2. Chloride transport out via proton antiport (2:1) (periplasm)
   H+ [cytosol] + 2 Chloride [periplasm] → 2 Chloride [cytosol] + H+ [periplasm]
   Genes: WP_029923442.1

3. Cobalt (Co+2) transport out via proton antiport (periplasm)
   Co2+ [cytosol] + H+ [periplasm] → H+ [cytosol] + Co2+ [periplasm]
   Genes: WP_029920776.1 or WP_029922337.1

4. Cuprous Oxidase (Cu+1), EC 1.16.3
   4 Cu+ + 4 H+ + O2 → 4 Cu2+ + 2 H2O  (periplasm)
   Genes: WP_084183379.1

5. Copper transport in via permease (no H+)
   Cu2+ [periplasm] → Cu2+ [cytosol]

6. Copper (Cu+2) ABC transporter (periplasm), EC 3.6.3.4
   ATP [cytosol] + Cu2+ [cytosol] + H2O [cytosol] → ADP [cytosol] + H+ [cytosol] + Phosphate [cytosol] + Cu2+ [periplasm]
   Genes: WP_029923281.1

7. FMNH2-dependent monooxygenase, EC 1.14.14.5
   Reduced FMN + Isethionic acid + O2 → FMN + Glycolaldehyde + H+ + H2O + Sulfite  (cytosol)
   Genes: WP_029922940.1

8. FMNH2-dependent monooxygenase (methanesulfonate), EC 1.14.14.5
   Reduced FMN + Methanesulfonate + O2 → Formaldehyde + FMN + H+ + H2O + Sulfite  (cytosol)
   Genes: WP_029922940.1

9. FMNH2-dependent monooxygenase (ethanesulfonate)
   Ethanesulfonate + Reduced FMN + O2 → Acetaldehyde + FMN + H+ + H2O + Sulfite  (cytosol)
   Genes: WP_029922940.1

10. FMNH2-dependent monooxygenase (butanesulfonate), EC 1.14.14.5
   Butanesulfonate + Reduced FMN + O2 → Butanal + FMN + H+ + H2O + Sulfite  (cytosol)
   Genes: WP_029922940.1

11. FMNH2-dependent monooxygenase (sulfoacetate)
   Reduced FMN + O2 + Sulfoacetate → FMN + Glyoxylate + H+ + H2O + Sulfite  (cytosol)
   Genes: WP_029922940.1

12. Fe-enterobactin transport via ABC system (periplasm), EC 3.6.3.34
   ATP [cytosol] + H2O [cytosol] + Fe-enterobactin [periplasm] → ADP [cytosol] + Fe-enterobactin [cytosol] + H+ [cytosol] + Phosphate [cytosol]

13. Fe-enterobactin reduction (Fe(III)-unloading)
   2 Fe-enterobactin + Reduced FMN → 2 Enterochelin + 2 Fe2+ + FMN + 2 H+  (cytosol)

14. Iron (Fe+2) transport out via proton antiport (periplasm)
   Fe2+ [cytosol] + H+ [periplasm] → H+ [cytosol] + Fe2+ [periplasm]
   Genes: WP_029920776.1

15. Iron (II) transport via ABC system (periplasm)
   ATP [cytosol] + H2O [cytosol] + Fe2+ [periplasm] → ADP [cytosol] + Fe2+ [cytosol] + H+ [cytosol] + Phosphate [cytosol]
   Genes: WP_051748459.1 or WP_084182689.1

16. Ferroxidase, EC 1.16.3.1
   4 Fe2+ + 4 H+ + O2 → 4 Fe3+ + 2 H2O  (periplasm)
   Genes: WP_084183379.1

17. Enterochelin transport (secretion periplasm)
   Enterochelin [periplasm] + H+ [periplasm] → H+ [cytosol] + Enterochelin [extracellular space]
   Genes: WP_029920101.1 or WP_029922474.1 or WP_084183022.1 or WP_084183273.1

18. Magnesium (Mg+2) ABC transporter (ubtake, periplasm), EC 3.6.3.2
   ATP [cytosol] + H2O [cytosol] + Magnesium [periplasm] → ADP [cytosol] + H+ [cytosol] + Magnesium [cytosol] + Phosphate [cytosol]
   Genes: WP_029919692.1 or WP_036515775.1 or WP_084183146.1

19. Manganese (Mn+2) transport out via proton antiport (periplasm)
   Mn2+ [cytosol] + H+ [periplasm] → H+ [cytosol] + Mn2+ [periplasm]
   Genes: WP_029920776.1 or WP_029922337.1

20. Molybdate transport via ABC system (periplasm), EC 3.6.3.29
   ATP [cytosol] + H2O [cytosol] + Molybdate [periplasm] → ADP [cytosol] + H+ [cytosol] + Molybdate [cytosol] + Phosphate [cytosol]
   Genes: WP_029923306.1 and WP_029923307.1 and WP_084183443.1 and WP_084183444.1

21. Sodium transport out via proton antiport (cytoplasm to periplasm)
   Sodium [cytosol] + H+ [periplasm] → H+ [cytosol] + Sodium [periplasm]
   Genes: WP_029919770.1 or WP_051748988.1 or WP_051749157.1

22. Ammonia reversible transport (periplasm)
   Ammonium [periplasm] ⇌ Ammonium [cytosol]
   Genes: WP_029919140.1 or WP_051749123.1 (can also be spontaneous)

23. O2 transport via diffusion (periplasm)
   O2 [periplasm] ⇌ O2 [cytosol]
   Genes: none (spontaneous)

24. Phosphate reversible transport via symport (periplasm)
   H+ [periplasm] + Phosphate [periplasm] ⇌ H+ [cytosol] + Phosphate [cytosol]
   Genes: WP_029922490.1

25. Phosphate transport via ABC system (uptake, periplasm), EC 3.6.3.27
   ATP [cytosol] + H2O [cytosol] + Phosphate [periplasm] → ADP [cytosol] + H+ [cytosol] + 2 Phosphate [cytosol]
   Genes: WP_029922474.1 and WP_029922476.1 and WP_051749242.1 and WP_084183288.1

26. Salmochelin S4 Fe III transport via ABC system periplasm
   ATP [cytosol] + H2O [cytosol] + Salmochelin-S4-Fe-III [periplasm] → ADP [cytosol] + H+ [cytosol] + Phosphate [cytosol] + Salmochelin-S4-Fe-III [cytosol]

27. Salmochelin S4 Fe III reduction Fe III unloading
   Flavin adenine dinucleotide reduced + 2 Salmochelin-S4-Fe-III → Flavin adenine dinucleotide oxidized + 2 Fe2+ + 2 H+ + 2 Salmochelin-S4  (cytosol)

28. Salmochelin S4 transport secretion periplasm
   H+ [periplasm] + Salmochelin-S4 [periplasm] → H+ [cytosol] + Salmochelin-S4 [extracellular space]

29. Sulfate transport in via proton symport (periplasm to cytoplasm)
   H+ [periplasm] + Sulfate [periplasm] → H+ [cytosol] + Sulfate [cytosol]
   Genes: WP_029921144.1

30. Sulfate transport via ABC system (periplasm), EC 3.6.3.25
   ATP [cytosol] + H2O [cytosol] + Sulfate [periplasm] → ADP [cytosol] + H+ [cytosol] + Phosphate [cytosol] + Sulfate [cytosol]
   Genes: WP_029923306.1 and WP_029923307.1 and WP_084183443.1 and WP_084183444.1

31. Thiosulfate transport via ABC system (periplasm), EC 3.6.3.25
   ATP [cytosol] + H2O [cytosol] + Thiosulfate [periplasm] → ADP [cytosol] + H+ [cytosol] + Phosphate [cytosol] + Thiosulfate [cytosol]
   Genes: WP_029923306.1 and WP_029923307.1 and WP_084183443.1 and WP_084183444.1

32. Zinc (Zn+2) transport out via proton antiport (periplasm)
   Zinc [cytosol] + H+ [periplasm] → H+ [cytosol] + Zinc [periplasm]
   Genes: WP_029920776.1 or WP_029922337.1

33. Cadmium (Cd+2) transport out via proton antiport (periplasm)
   Cadmium [cytosol] + H+ [periplasm] → H+ [cytosol] + Cadmium [periplasm]
   Genes: WP_029920776.1 or WP_029922337.1

34. Cadmium (+2) transport in via permease (no H+)
   Cadmium [periplasm] → Cadmium [cytosol]

35. Potassium ABC transporter (periplasm), EC 3.6.3.12
   ATP [cytosol] + H2O [cytosol] + Potassium [periplasm] → ADP [cytosol] + H+ [cytosol] + Potassium [cytosol] + Phosphate [cytosol]
   Genes: WP_029921784.1 and WP_029921785.1 and WP_084183180.1

36. Potassium transport out via proton antiport (periplasm)
   Potassium [cytosol] + H+ [periplasm] → H+ [cytosol] + Potassium [periplasm]
   Genes: WP_029920862.1 or WP_051748931.1 or WP_051749157.1 or WP_084183045.1

37. Potassium transport in via proton symport (periplasm)
   H+ [periplasm] + Potassium [periplasm] → H+ [cytosol] + Potassium [cytosol]
   Genes: WP_029919750.1 or WP_029920137.1 or (WP_029919750.1 and WP_036516256.1)

38. Nickle (Ni+2) transport out via proton antiport (periplasm)
   Nickel [cytosol] + H+ [periplasm] → H+ [cytosol] + Nickel [periplasm]
   Genes: WP_029920776.1 or WP_029922337.1

39. Nickel transport via ABC system (uptake, periplasm), EC 3.6.3.24
   ATP [cytosol] + H2O [cytosol] + Nickel [periplasm] → ADP [cytosol] + H+ [cytosol] + Nickel [cytosol] + Phosphate [cytosol]
   Genes: WP_029919692.1

Subsystem: Inorganic Ion Transport and Metabolism